Protein biosynthesis > ribosome biogenesis > small ribosomal subunit (SSU) > SSU processome > pre-40S ribosomal subunit nuclear export
Eucalyptus grandis, MapMan bin assignment (PLAZA 5.0)

Identifier: 17.1.3.2.2
Parent bin: Protein biosynthesis > ribosome biogenesis > small ribosomal subunit (SSU) > SSU processome
Child terms with annotated genes: Protein biosynthesis > ribosome biogenesis > small ribosomal subunit (SSU) > SSU processome > pre-40S ribosomal subunit nuclear export > export factor (Ltv1) (1); Protein biosynthesis > ribosome biogenesis > small ribosomal subunit (SSU) > SSU processome > pre-40S ribosomal subunit nuclear export > export factor (Dim2) (1); Protein biosynthesis > ribosome biogenesis > small ribosomal subunit (SSU) > SSU processome > pre-40S ribosomal subunit nuclear export > protein kinase (RIO2) (1)

Protein biosynthesis > ribosome biogenesis > small ribosomal subunit (SSU) > SSU processome > pre-40S ribosomal subunit nuclear export > export factor (Ltv1) (1):
LOC104445721

Protein biosynthesis > ribosome biogenesis > small ribosomal subunit (SSU) > SSU processome > pre-40S ribosomal subunit nuclear export > export factor (Dim2) (1):
LOC104424450

Protein biosynthesis > ribosome biogenesis > small ribosomal subunit (SSU) > SSU processome > pre-40S ribosomal subunit nuclear export > protein kinase (RIO2) (1):
LOC104456154
